IMP biosynthesis via de novo pathway in Debaryomyces hansenii CBS767

Class: Purine metabolism. Proteins placed by automatic annotation (unreviewed entries).

Sub-pathway: IMP from 5-formamido-1-(5-phospho-D-ribosyl)imidazole-4-carboxamide
Step 1 of 1: IMP cyclohydrolase (EC 3.5.4.10); phosphoribosylaminoimidazolecarboxamide formyltransferase (EC 2.1.2.3). Genes: DEHA2F14960g (Q6BLB1)
  IMP + H2O = 5-formamido-1-(5-phospho-D-ribosyl)imidazole-4-carboxamide [RHEA:18445]
  (6R)-10-formyltetrahydrofolate + 5-amino-1-(5-phospho-beta-D-ribosyl)imidazole-4-carboxamide = 5-formamido-1-(5-phospho-D-ribosyl)imidazole-4-carboxamide + (6S)-5,6,7,8-tetrahydrofolate [RHEA:22192]

Sub-pathway: N(1)-(5-phospho-D-ribosyl)glycinamide from 5-phospho-alpha-D-ribose 1-diphosphate
Step 1 of 2: amidophosphoribosyltransferase (EC 2.4.2.14). Genes: DEHA2F26554g (Q6BJX8)
  5-phospho-beta-D-ribosylamine + L-glutamate + diphosphate = 5-phospho-alpha-D-ribose 1-diphosphate + L-glutamine + H2O [RHEA:14905]

Sub-pathway: N(2)-formyl-N(1)-(5-phospho-D-ribosyl)glycinamide from N(1)-(5-phospho-D-ribosyl)glycinamide (10-formyl THF route)
Step 1 of 1: phosphoribosylglycinamide formyltransferase 1 (EC 2.1.2.2). Genes: DEHA2G05764g (B5RV39)
  N(1)-(5-phospho-beta-D-ribosyl)glycinamide + (6R)-10-formyltetrahydrofolate = N(2)-formyl-N(1)-(5-phospho-beta-D-ribosyl)glycinamide + (6S)-5,6,7,8-tetrahydrofolate + H(+) [RHEA:15053]

Sub-pathway: 5-amino-1-(5-phospho-D-ribosyl)imidazole from N(2)-formyl-N(1)-(5-phospho-D-ribosyl)glycinamide
Step 1 of 2: phosphoribosylformylglycinamidine synthase (EC 6.3.5.3). Genes: DEHA2G22792g (B5RUY4)
  N(2)-formyl-N(1)-(5-phospho-beta-D-ribosyl)glycinamide + L-glutamine + ATP + H2O = 2-formamido-N(1)-(5-O-phospho-beta-D-ribosyl)acetamidine + L-glutamate + ADP + phosphate + H(+) [RHEA:17129]
Step 2 of 2: phosphoribosylformylglycinamidine cyclo-ligase (EC 6.3.3.1); phosphoribosylamine--glycine ligase (EC 6.3.4.13). Genes: DEHA2F26070g (Q6BJZ8)
  2-formamido-N(1)-(5-O-phospho-beta-D-ribosyl)acetamidine + ATP = 5-amino-1-(5-phospho-beta-D-ribosyl)imidazole + ADP + phosphate + H(+) [RHEA:23032]
  5-phospho-beta-D-ribosylamine + glycine + ATP = N(1)-(5-phospho-beta-D-ribosyl)glycinamide + ADP + phosphate + H(+) [RHEA:17453]

Sub-pathway: 5-amino-1-(5-phospho-D-ribosyl)imidazole-4-carboxylate from 5-amino-1-(5-phospho-D-ribosyl)imidazole (carboxylase route)
Step 1 of 1: phosphoribosylaminoimidazole carboxylase (EC 4.1.1.21). Genes: DEHA2G13772g (Q6BI33)
  5-amino-1-(5-phospho-D-ribosyl)imidazole-4-carboxylate + H(+) = 5-amino-1-(5-phospho-beta-D-ribosyl)imidazole + CO2 [RHEA:10792]

Sub-pathway: 5-amino-1-(5-phospho-D-ribosyl)imidazole-4-carboxamide from 5-amino-1-(5-phospho-D-ribosyl)imidazole-4-carboxylate
Step 1 of 2: phosphoribosylaminoimidazolesuccinocarboxamide synthase (EC 6.3.2.6). Genes: DEHA2B15862g (Q6BVX8)
  5-amino-1-(5-phospho-D-ribosyl)imidazole-4-carboxylate + L-aspartate + ATP = (2S)-2-[5-amino-1-(5-phospho-beta-D-ribosyl)imidazole-4-carboxamido]succinate + ADP + phosphate + 2 H(+) [RHEA:22628]
Step 2 of 2: adenylosuccinate lyase (EC 4.3.2.2). Genes: DEHA2F13332g (B5RUG1)
  (2S)-2-[5-amino-1-(5-phospho-beta-D-ribosyl)imidazole-4-carboxamido]succinate = 5-amino-1-(5-phospho-beta-D-ribosyl)imidazole-4-carboxamide + fumarate [RHEA:23920]
  N(6)-(1,2-dicarboxyethyl)-AMP = fumarate + AMP [RHEA:16853]
